Citric acid cycle in Escherichia coli ERR2221113
Subsystem of AGORA2 Escherichia coli ERR2221113, a genome-scale metabolic model of Escherichia coli ERR2221113, version 2.01. It holds 24 reactions and 25 genes.

1. aconitase (half-reaction A, Citrate hydro-lyase) (ACONTa), EC 4.2.1.3
   Citrate <-> cis-Aconitate + Water  (cytosol)
   Genes: ERR2221113.contigs.RAST.CDS.4882 or (ERR2221113.contigs.RAST.CDS.2452 and ERR2221113.contigs.RAST.CDS.2452)
   MetaNetX MNXR443

2. aconitase (half-reaction B, Isocitrate hydro-lyase) (ACONTb), EC 4.2.1.3
   cis-Aconitate + Water <-> Isocitrate  (cytosol)
   Genes: ERR2221113.contigs.RAST.CDS.4882 or (ERR2221113.contigs.RAST.CDS.2452 and ERR2221113.contigs.RAST.CDS.2452)
   MetaNetX MNXR30609

3. isocitrate dehydrogenase NAD irreversible (ICDHxi)
   Isocitrate + Nicotinamide adenine dinucleotide -> 2-Oxoglutarate + Carbon dioxide + Nicotinamide adenine dinucleotide - reduced  (cytosol)

4. isocitrate dehydrogenase (NADP) (ICDHyr), EC 1.1.1.42
   Isocitrate + Nicotinamide adenine dinucleotide phosphate <-> 2-Oxoglutarate + Carbon dioxide + Nicotinamide adenine dinucleotide phosphate - reduced  (cytosol)

5. 2-oxoglutarate dehydrogenase (r0163c), EC 1.2.4.2
   2-Oxoglutarate + proton + Thiamine diphosphate -> 3-Carboxy-1-hydroxypropyl-ThPP + Carbon dioxide  (cytosol)
   Genes: ERR2221113.contigs.RAST.CDS.271
   MetaNetX MNXR70375

6. 3-Carboxy-1-hydroxypropyl-ThPP:lipoamide (3CARLPDH), EC 1.2.4.2
   3-Carboxy-1-hydroxypropyl-ThPP + lipoamide <-> S-Succinyldihydrolipoamide + Thiamine diphosphate  (cytosol)
   Genes: ERR2221113.contigs.RAST.CDS.271
   MetaNetX MNXR79613

7. Isocitrate lyase (ICL), EC 4.1.3.1
   Isocitrate -> glyoxylate + Succinate  (cytosol)
   Genes: ERR2221113.contigs.RAST.CDS.3677
   MetaNetX MNXR31733

8. succinate dehydrogenase (SUCD1), EC 1.3.5.2
   Flavin adenine dinucleotide oxidized + Succinate <-> Flavin adenine dinucleotide reduced + Fumarate  (cytosol)
   Genes: ERR2221113.contigs.RAST.CDS.276 or ERR2221113.contigs.RAST.CDS.275 or (unknown gene and (ERR2221113.contigs.RAST.CDS.274 or ERR2221113.contigs.RAST.CDS.798) and (ERR2221113.contigs.RAST.CDS.797 or ERR2221113.contigs.RAST.CDS.273)) or ERR2221113.contigs.RAST.CDS.795 or ERR2221113.contigs.RAST.CDS.796
   MetaNetX MNXR82874

9. fumarate reductase (FRD2), EC 1.3.99.1
   Fumarate + Menaquinol 8 -> Menaquinone 8 + Succinate  (cytosol)
   Genes: (ERR2221113.contigs.RAST.CDS.274 or ERR2221113.contigs.RAST.CDS.798) or (ERR2221113.contigs.RAST.CDS.276 and ERR2221113.contigs.RAST.CDS.796 and ERR2221113.contigs.RAST.CDS.275 and ERR2221113.contigs.RAST.CDS.795 and unknown genes or ((ERR2221113.contigs.RAST.CDS.274 or ERR2221113.contigs.RAST.CDS.798) and (ERR2221113.contigs.RAST.CDS.797 or ERR2221113.contigs.RAST.CDS.273))
   MetaNetX MNXR26704

10. Malate dehydrogenase (menaquinone 8 as acceptor) (MDH3), EC 1.1.5.4
   L-malate + Menaquinone 8 -> Menaquinol 8 + Oxaloacetate  (cytosol)
   Genes: ERR2221113.contigs.RAST.CDS.4052
   MetaNetX MNXR26688

11. Malate Dehydrogenase (MDH), EC 1.1.1.299, 1.1.1.37
   L-malate + Nicotinamide adenine dinucleotide <-> proton + Nicotinamide adenine dinucleotide - reduced + Oxaloacetate  (cytosol)
   Genes: ERR2221113.contigs.RAST.CDS.2023
   Rhea 21435; KEGG R00342; MetaNetX MNXR101439

12. Oxaloacetate synthase, reversible (OAASr), EC 2.3.3.1, 2.3.3.3, 4.1.3.7
   Citrate + Coenzyme A + proton <-> Acetyl-CoA + Water + Oxaloacetate  (cytosol)
   Genes: ERR2221113.contigs.RAST.CDS.278
   MetaNetX MNXR1298

13. phosphoenolpyruvate carboxykinase (PPCK), EC 4.1.1.49
   ATP + Oxaloacetate -> ADP + Carbon dioxide + Phosphoenolpyruvate  (cytosol)

14. succinate dehydrogenase (irreversible) (SUCDi), EC 1.3.5.2
   Ubiquinone-8 + Succinate -> Fumarate + Ubiquinol-8  (cytosol)
   Genes: (ERR2221113.contigs.RAST.CDS.274 or ERR2221113.contigs.RAST.CDS.798) or (ERR2221113.contigs.RAST.CDS.276 and ERR2221113.contigs.RAST.CDS.796 and ERR2221113.contigs.RAST.CDS.275 and ERR2221113.contigs.RAST.CDS.795 and unknown genes or ((ERR2221113.contigs.RAST.CDS.797 or ERR2221113.contigs.RAST.CDS.273) and (ERR2221113.contigs.RAST.CDS.798 or ERR2221113.contigs.RAST.CDS.274))
   MetaNetX MNXR69008

15. fumarate reductase (FRD3), EC 1.3.99.1
   2-Demethylmenaquinol 8 + Fumarate -> 2-Demethylmenaquinone 8 + Succinate  (cytosol)
   Genes: (ERR2221113.contigs.RAST.CDS.274 or ERR2221113.contigs.RAST.CDS.798) or (ERR2221113.contigs.RAST.CDS.796 and ERR2221113.contigs.RAST.CDS.276 and unknown genes and ERR2221113.contigs.RAST.CDS.275 and ERR2221113.contigs.RAST.CDS.795) or ((ERR2221113.contigs.RAST.CDS.273 or ERR2221113.contigs.RAST.CDS.797) and (ERR2221113.contigs.RAST.CDS.274 or ERR2221113.contigs.RAST.CDS.798))
   MetaNetX MNXR69006

16. succinyl-CoA synthetase (ADP-forming) (SUCOAS), EC 6.2.1.5
   ATP + Coenzyme A + Succinate <-> ADP + hydrogenphosphate + Succinyl-CoA  (cytosol)
   Genes: ERR2221113.contigs.RAST.CDS.269 and ERR2221113.contigs.RAST.CDS.268
   MetaNetX MNXR4958

17. succinyl-CoA:enzyme N6-(dihydrolipoyl)lysine S-succinyltransferase, irreversible (r0556ci)
   dihydrolipoamide + Succinyl-CoA -> S-Succinyldihydrolipoamide + Coenzyme A  (cytosol)
   Genes: ERR2221113.contigs.RAST.CDS.270

18. fumarate reductase (FRD7), EC 1.3.99.1
   Fumarate + Ubiquinol-8 -> Ubiquinone-8 + Succinate  (cytosol)

19. Fumarase (FUM), EC 4.2.1.2
   Fumarate + Water <-> L-malate  (cytosol)
   Genes: ERR2221113.contigs.RAST.CDS.1343 or ERR2221113.contigs.RAST.CDS.2805 or ERR2221113.contigs.RAST.CDS.1342
   Rhea 12463; KEGG R01082; MetaNetX MNXR99705

20. (S)-Malate:FAD oxidoreductase, irreversible (MALFADOi)
   Flavin adenine dinucleotide oxidized + L-malate -> Flavin adenine dinucleotide reduced + Oxaloacetate  (cytosol)
   Genes: ERR2221113.contigs.RAST.CDS.4052

21. Malate dehydrogenase (ubiquinone 8 as acceptor) (MDH2), EC 1.1.5.4
   L-malate + Ubiquinone-8 -> Oxaloacetate + Ubiquinol-8  (cytosol)
   Genes: ERR2221113.contigs.RAST.CDS.4052
   MetaNetX MNXR69427

22. malic enzyme (NAD) (ME1), EC 1.1.1.38
   L-malate + Nicotinamide adenine dinucleotide -> Carbon dioxide + Nicotinamide adenine dinucleotide - reduced + Pyruvate  (cytosol)
   Genes: ERR2221113.contigs.RAST.CDS.187
   MetaNetX MNXR3470

23. Citrate Lyase (CITL), EC 4.1.3.6
   Citrate -> Acetate + Oxaloacetate  (cytosol)
   Genes: ERR2221113.contigs.RAST.CDS.3546 or ERR2221113.contigs.RAST.CDS.3545 or ERR2221113.contigs.RAST.CDS.3547
   Rhea 10763; KEGG R00362; MetaNetX MNXR96731

24. succinate dehyrdogenase (SUCD4), EC 1.3.99.1
   Flavin adenine dinucleotide reduced + Ubiquinone-8 <-> Flavin adenine dinucleotide oxidized + Ubiquinol-8  (cytosol)
   Genes: ((ERR2221113.contigs.RAST.CDS.798 or ERR2221113.contigs.RAST.CDS.274) and (ERR2221113.contigs.RAST.CDS.273 or ERR2221113.contigs.RAST.CDS.797)) or ERR2221113.contigs.RAST.CDS.276 or ERR2221113.contigs.RAST.CDS.275
   MetaNetX MNXR84240